A KEGG organism pathway
Organism: Apirhabdus apintestini (Prokaryotes > Bacteria > Enterobacteria > Apirhabdus)
Genes are placed on KEGG's reference pathway by orthology. The organism may not use every step.
Only part of this genome's gene assignments is listed here.

## Reactions
* 1-Hydroxymethylnaphthalene => 1-Naphthaldehyde. 1-Hydroxymethylnaphthalene + NAD+ <=> 1-Naphthaldehyde + NADH + H+ (R06917, EC 1.1.1.1). Catalysed by alcohol dehydrogenase, propanol-preferring: adhP (QNH14_13485); alcohol dehydrogenase: fucO (QNH14_21230).
* (2-Naphthyl)methanol => 2-Naphthaldehyde. (2-Naphthyl)methanol + NAD+ <=> 2-Naphthaldehyde + NADH + H+ (R06927, EC 1.1.1.1). Catalysed by alcohol dehydrogenase, propanol-preferring: adhP; alcohol dehydrogenase: fucO.

This pathway is Naphthalene degradation - Apirhabdus apintestini.
KEGG pathway aapt00626
Class: Metabolism > Xenobiotics biodegradation and metabolism
